Purine metabolism - Ectopseudomonas mendocina ymp
KEGG pathway pmy00230
Organism: Ectopseudomonas mendocina ymp (Prokaryotes > Bacteria > other Gammaproteobacteria > Ectopseudomonas)
The steps and any description are KEGG's general ones. This genome's genes are matched to them by orthology.
Class: Metabolism > Nucleotide metabolism

## De novo purine biosynthesis, PRPP + glutamine => IMP (module M00048, complete in this genome)
Step 1: 5-Phospho-alpha-D-ribose 1-diphosphate + L-Glutamine => 5-Phosphoribosylamine. 5-Phosphoribosylamine + Diphosphate + L-Glutamate <=> L-Glutamine + 5-Phospho-alpha-D-ribose 1-diphosphate + H2O (R01072, EC 2.4.2.14). Catalysed by amidophosphoribosyltransferase: Pmen_2711.
Step 2: 5-Phosphoribosylamine => 5'-Phosphoribosylglycinamide. ATP + 5-Phosphoribosylamine + Glycine <=> ADP + Orthophosphate + 5'-Phosphoribosylglycinamide (R04144, EC 6.3.4.13). Catalysed by phosphoribosylamine---glycine ligase: Pmen_0707.
Step 3: 5'-Phosphoribosylglycinamide => 5'-Phosphoribosyl-N-formylglycinamide. 10-Formyltetrahydrofolate + 5'-Phosphoribosylglycinamide <=> Tetrahydrofolate + 5'-Phosphoribosyl-N-formylglycinamide (R04325, EC 2.1.2.2). Catalysed by phosphoribosylglycinamide formyltransferase 1: Pmen_2997. Alternatively: Formate + ATP + 5'-Phosphoribosylglycinamide <=> ADP + Orthophosphate + 5'-Phosphoribosyl-N-formylglycinamide (R06974, EC 6.3.1.21). Catalysed by phosphoribosylglycinamide formyltransferase 2: Pmen_3406.
Step 4: 5'-Phosphoribosyl-N-formylglycinamide => 2-(Formamido)-N1-(5'-phosphoribosyl)acetamidine. ATP + 5'-Phosphoribosyl-N-formylglycinamide + L-Glutamine + H2O <=> ADP + Orthophosphate + 2-(Formamido)-N1-(5'-phosphoribosyl)acetamidine + L-Glutamate (R04463, EC 6.3.5.3). Catalysed by phosphoribosylformylglycinamidine synthase: Pmen_3414.
Step 5: 2-(Formamido)-N1-(5'-phosphoribosyl)acetamidine => Aminoimidazole ribotide. ATP + 2-(Formamido)-N1-(5'-phosphoribosyl)acetamidine <=> ADP + Orthophosphate + Aminoimidazole ribotide (R04208, EC 6.3.3.1). Catalysed by phosphoribosylformylglycinamidine cyclo-ligase: Pmen_2996.
Step 6: Aminoimidazole ribotide => 5-Carboxyamino-1-(5-phospho-D-ribosyl)imidazole. ATP + Aminoimidazole ribotide + HCO3- <=> ADP + Orthophosphate + 5-Carboxyamino-1-(5-phospho-D-ribosyl)imidazole (R07404, EC 6.3.4.18). Catalysed by 5-(carboxyamino)imidazole ribonucleotide synthase: Pmen_0118.
Step 7: 5-Carboxyamino-1-(5-phospho-D-ribosyl)imidazole <=> 1-(5-Phospho-D-ribosyl)-5-amino-4-imidazolecarboxylate (R07405, EC 5.4.99.18). Catalysed by 5-(carboxyamino)imidazole ribonucleotide mutase: Pmen_0119.
Step 8: 1-(5-Phospho-D-ribosyl)-5-amino-4-imidazolecarboxylate <=> 1-(5'-Phosphoribosyl)-5-amino-4-(N-succinocarboxamide)-imidazole. ATP + 1-(5-Phospho-D-ribosyl)-5-amino-4-imidazolecarboxylate + L-Aspartate <=> ADP + Orthophosphate + 1-(5'-Phosphoribosyl)-5-amino-4-(N-succinocarboxamide)-imidazole (R04591, EC 6.3.2.6). Catalysed by phosphoribosylaminoimidazole-succinocarboxamide synthase: Pmen_1665.
Step 9: 1-(5'-Phosphoribosyl)-5-amino-4-(N-succinocarboxamide)-imidazole <=> 1-(5'-Phosphoribosyl)-5-amino-4-imidazolecarboxamide. 1-(5'-Phosphoribosyl)-5-amino-4-(N-succinocarboxamide)-imidazole <=> Fumarate + 1-(5'-Phosphoribosyl)-5-amino-4-imidazolecarboxamide (R04559, EC 4.3.2.2). Catalysed by adenylosuccinate lyase: Pmen_2402.
Step 10: 1-(5'-Phosphoribosyl)-5-amino-4-imidazolecarboxamide => 1-(5'-Phosphoribosyl)-5-formamido-4-imidazolecarboxamide. 10-Formyltetrahydrofolate + 1-(5'-Phosphoribosyl)-5-amino-4-imidazolecarboxamide <=> Tetrahydrofolate + 1-(5'-Phosphoribosyl)-5-formamido-4-imidazolecarboxamide (R04560, EC 2.1.2.3). Catalysed by phosphoribosylaminoimidazolecarboxamide formyltransferase / IMP cyclohydrolase: Pmen_0708.
Step 11: 1-(5'-Phosphoribosyl)-5-formamido-4-imidazolecarboxamide <=> IMP. IMP + H2O <=> 1-(5'-Phosphoribosyl)-5-formamido-4-imidazolecarboxamide (R01127, EC 3.5.4.10). Catalysed by phosphoribosylaminoimidazolecarboxamide formyltransferase / IMP cyclohydrolase: Pmen_0708.

## Adenine ribonucleotide degradation, AMP => Urate (module M00958, complete in this genome)
Step 1: AMP => IMP. Reaction R00181. No gene is listed for this step.
Step 2: IMP => Inosine. IMP + H2O <=> Inosine + Orthophosphate (R01126, EC 3.1.3.5, 3.1.3.-). Catalysed by 5'-nucleotidase: Pmen_2548; 5'/3'-nucleotidase: Pmen_3024; 5'-nucleotidase / UDP-sugar diphosphatase: Pmen_1038; GMP/IMP 5'-nucleotidase: Pmen_0392.
Step 3: From the substrate of step 1: AMP => Adenosine. AMP + H2O <=> Adenosine + Orthophosphate (R00183, EC 3.1.3.5). Catalysed by 5'-nucleotidase: Pmen_2548; 5'/3'-nucleotidase: Pmen_3024; 5'-nucleotidase / UDP-sugar diphosphatase: Pmen_1038.
Step 4: Adenosine => Inosine. Adenosine + H2O <=> Inosine + Ammonia (R01560, EC 3.5.4.4). Catalysed by purine-nucleoside/S-methyl-5'-thioadenosine phosphorylase / adenosine deaminase: Pmen_0970.
Step 5: Inosine <=> Hypoxanthine. Inosine + Orthophosphate <=> Hypoxanthine + alpha-D-Ribose 1-phosphate (R01863, EC 2.4.2.1). Catalysed by purine-nucleoside/S-methyl-5'-thioadenosine phosphorylase / adenosine deaminase: Pmen_0970; purine/pyrimidine-nucleoside phosphorylase: Pmen_2513.
Step 6: Hypoxanthine => Xanthine. Hypoxanthine + NAD+ + H2O <=> Xanthine + NADH + H+ (R01768, EC 1.17.1.4). Catalysed by xanthine dehydrogenase YagR molybdenum-binding subunit: Pmen_2345; xanthine dehydrogenase YagS FAD-binding subunit: Pmen_2346; xanthine dehydrogenase small subunit: Pmen_2751; xanthine dehydrogenase large subunit: Pmen_2752; xanthine dehydrogenase YagT iron-sulfur-binding subunit: Pmen_2347.
Step 7: Xanthine => Urate. Xanthine + NAD+ + H2O <=> Urate + NADH + H+ (R02103, EC 1.17.1.4). Catalysed by xanthine dehydrogenase YagR molybdenum-binding subunit: Pmen_2345; xanthine dehydrogenase YagS FAD-binding subunit: Pmen_2346; xanthine dehydrogenase small subunit: Pmen_2751; xanthine dehydrogenase large subunit: Pmen_2752; xanthine dehydrogenase YagT iron-sulfur-binding subunit: Pmen_2347.

## Guanine ribonucleotide biosynthesis, IMP => GDP,GTP (module M00050, complete in this genome)
Step 1: IMP => Xanthosine 5'-phosphate. IMP + NAD+ + H2O <=> Xanthosine 5'-phosphate + NADH + H+ (R01130, EC 1.1.1.205). Catalysed by IMP dehydrogenase: Pmen_3486.
Step 2: Xanthosine 5'-phosphate => GMP. ATP + Xanthosine 5'-phosphate + Ammonia <=> AMP + Diphosphate + GMP (R01230, EC 6.3.5.2). Catalysed by GMP synthase (glutamine-hydrolysing): Pmen_3485, Pmen_2011. Alternatively: ATP + Xanthosine 5'-phosphate + L-Glutamine + H2O <=> AMP + Diphosphate + GMP + L-Glutamate (R01231, EC 6.3.5.2). Catalysed by GMP synthase (glutamine-hydrolysing): Pmen_3485, Pmen_2011.
Step 3: GMP <=> GDP. ATP + GMP <=> ADP + GDP (R00332, EC 2.7.4.8). Catalysed by guanylate kinase: Pmen_4388.
Step 4: GDP <=> GTP. ATP + GDP <=> ADP + GTP (R00330, EC 2.7.4.6). Catalysed by nucleoside-diphosphate kinase: Pmen_3504.

## Adenine ribonucleotide biosynthesis, IMP => ADP,ATP (module M00049, complete in this genome)
Step 1: IMP => N6-(1,2-Dicarboxyethyl)-AMP. GTP + IMP + L-Aspartate <=> GDP + Orthophosphate + N6-(1,2-Dicarboxyethyl)-AMP (R01135, EC 6.3.4.4). Catalysed by adenylosuccinate synthase: Pmen_0641.
Step 2: N6-(1,2-Dicarboxyethyl)-AMP => AMP. N6-(1,2-Dicarboxyethyl)-AMP <=> Fumarate + AMP (R01083, EC 4.3.2.2). Catalysed by adenylosuccinate lyase: Pmen_2402.
Step 3: AMP <=> ADP. ATP + AMP <=> 2 ADP (R00127, EC 2.7.4.3). Catalysed by adenylate kinase: Pmen_3359.
Step 4: ADP <=> ATP. ATP + NDP <=> ADP + Nucleoside triphosphate (R00331, EC 2.7.4.6). Catalysed by nucleoside-diphosphate kinase: Pmen_3504.

## Deoxyribonucleotide biosynthesis, ADP/GDP/CDP/UDP => dATP/dGTP/dCTP/dUTP (module M00053, complete in this genome)
Step 1: ADP => dADP. dADP + Thioredoxin disulfide + H2O <=> Thioredoxin + ADP (R02017, EC 1.17.4.1). Catalysed by ribonucleoside-diphosphate reductase alpha chain: Pmen_3151; ribonucleoside-diphosphate reductase beta chain: Pmen_3152.
Step 2: dADP <=> dATP. ATP + dADP <=> ADP + dATP (R01137, EC 2.7.4.6). Catalysed by nucleoside-diphosphate kinase: Pmen_3504.
Step 3: New starting compound: GDP => dGDP. dGDP + Thioredoxin disulfide + H2O <=> GDP + Thioredoxin (R02019, EC 1.17.4.1). Catalysed by ribonucleoside-diphosphate reductase alpha chain: Pmen_3151; ribonucleoside-diphosphate reductase beta chain: Pmen_3152.
Step 4: dGDP <=> dGTP. ATP + dGDP <=> ADP + dGTP (R01857, EC 2.7.4.6). Catalysed by nucleoside-diphosphate kinase: Pmen_3504.
Step 5: New starting compound: CDP => dCDP. dCDP + Thioredoxin disulfide + H2O <=> Thioredoxin + CDP (R02024, EC 1.17.4.1). Catalysed by ribonucleoside-diphosphate reductase alpha chain: Pmen_3151; ribonucleoside-diphosphate reductase beta chain: Pmen_3152.
Step 6: dCDP => dCTP. ATP + dCDP <=> ADP + dCTP (R02326, EC 2.7.4.6). Catalysed by nucleoside-diphosphate kinase: Pmen_3504.
Step 7: New starting compound: UDP => dUDP. dUDP + Thioredoxin disulfide + H2O <=> Thioredoxin + UDP (R02018, EC 1.17.4.1). Catalysed by ribonucleoside-diphosphate reductase alpha chain: Pmen_3151; ribonucleoside-diphosphate reductase beta chain: Pmen_3152.
Step 8: dUDP => dUTP. ATP + dUDP <=> ADP + dUTP (R02331, EC 2.7.4.6). Catalysed by nucleoside-diphosphate kinase: Pmen_3504.

## Guanine ribonucleotide degradation, GMP => Urate (module M00959, complete in this genome)
Step 1: GMP => Guanosine. GMP + H2O <=> Guanosine + Orthophosphate (R01227, EC 3.1.3.5, 3.1.3.-). Catalysed by 5'-nucleotidase: Pmen_2548; 5'/3'-nucleotidase: Pmen_3024; 5'-nucleotidase / UDP-sugar diphosphatase: Pmen_1038; GMP/IMP 5'-nucleotidase: Pmen_0392.
Step 2: Guanosine <=> Guanine. Guanosine + Orthophosphate <=> Guanine + alpha-D-Ribose 1-phosphate (R02147, EC 2.4.2.1). Catalysed by purine-nucleoside/S-methyl-5'-thioadenosine phosphorylase / adenosine deaminase: Pmen_0970; purine/pyrimidine-nucleoside phosphorylase: Pmen_2513.
Step 3: Guanine => Xanthine. Guanine + H2O <=> Xanthine + Ammonia (R01676, EC 3.5.4.3). Catalysed by guanine deaminase: Pmen_2754.
Step 4: Xanthine => Urate. Reaction R02103 (Pmen_2345, Pmen_2346, Pmen_2751, Pmen_2752, Pmen_2347), as in step 7 of module M00958.

## Purine degradation, xanthine => urea (module M00546, partly present)
Step 1: Xanthine => Urate. Reaction R02103 (Pmen_2345, Pmen_2346, Pmen_2751, Pmen_2752, Pmen_2347), as in step 7 of module M00958.
Step 2: Urate => 5-Hydroxyisourate. Reaction R02106 or R09514. No gene is listed for this step.
Step 3: 5-Hydroxyisourate => 5-Hydroxy-2-oxo-4-ureido-2,5-dihydro-1H-imidazole-5-carboxylate. 5-Hydroxyisourate + H2O <=> 5-Hydroxy-2-oxo-4-ureido-2,5-dihydro-1H-imidazole-5-carboxylate (R06601, EC 3.5.2.17). Catalysed by 5-hydroxyisourate hydrolase: Pmen_2757.
Step 4: 5-Hydroxy-2-oxo-4-ureido-2,5-dihydro-1H-imidazole-5-carboxylate => (S)-Allantoin. 5-Hydroxy-2-oxo-4-ureido-2,5-dihydro-1H-imidazole-5-carboxylate <=> (S)-Allantoin + CO2 (R06604, EC 4.1.1.97). Catalysed by 2-oxo-4-hydroxy-4-carboxy-5-ureidoimidazoline decarboxylase: Pmen_2759.
Step 5: (S)-Allantoin <=> Allantoate. (S)-Allantoin + H2O <=> Allantoate (R02425, EC 3.5.2.5). Catalysed by allantoinase: Pmen_2758.
Step 6: Allantoate <=> Urea. Reaction R02422. No gene is listed for this step.

## Further reactions
- D-Ribose 5-phosphate => 5-Phospho-alpha-D-ribose 1-diphosphate. ATP + D-Ribose 5-phosphate <=> AMP + 5-Phospho-alpha-D-ribose 1-diphosphate (R01049, EC 2.7.6.1). Catalysed by ribose-phosphate pyrophosphokinase: Pmen_1055.
- 1-(5'-Phosphoribosyl)-5-amino-4-imidazolecarboxamide <=> 5-Amino-4-imidazolecarboxyamide. 1-(5'-Phosphoribosyl)-5-amino-4-imidazolecarboxamide + Diphosphate <=> 5-Amino-4-imidazolecarboxyamide + 5-Phospho-alpha-D-ribose 1-diphosphate (R04378, EC 2.4.2.7). Catalysed by adenine phosphoribosyltransferase: Pmen_2616.
- AMP => Adenine. AMP + H2O <=> Adenine + D-Ribose 5-phosphate (R00182, EC 3.2.2.4). Catalysed by AMP nucleosidase: Pmen_3750; pyrimidine/purine-5'-nucleotide nucleosidase: Pmen_0422.
- Adenine => Hypoxanthine. Adenine + H2O <=> Hypoxanthine + Ammonia (R01244, EC 3.5.4.2). Catalysed by adenine deaminase: Pmen_3706.
- Hypoxanthine => IMP. IMP + Diphosphate <=> Hypoxanthine + 5-Phospho-alpha-D-ribose 1-diphosphate (R01132, EC 2.4.2.8). Catalysed by hypoxanthine phosphoribosyltransferase: Pmen_0947.
- dAMP <=> dADP. ATP + dAMP <=> ADP + dADP (R01547, EC 2.7.4.3). Catalysed by adenylate kinase: Pmen_3359.
- dAMP <=> Deoxyadenosine. dAMP + H2O <=> Deoxyadenosine + Orthophosphate (R02088, EC 3.1.3.5, 3.1.3.89). Catalysed by 5'-nucleotidase: Pmen_2548; 5'/3'-nucleotidase: Pmen_3024; 5'-nucleotidase: Pmen_3991; 5'-nucleotidase / UDP-sugar diphosphatase: Pmen_1038.
- AMP <=> Adenine. AMP + Diphosphate <=> Adenine + 5-Phospho-alpha-D-ribose 1-diphosphate (R00190, EC 2.4.2.7). Catalysed by adenine phosphoribosyltransferase: Pmen_2616.
- Adenosine <=> Adenine. Adenosine + Orthophosphate <=> Adenine + alpha-D-Ribose 1-phosphate (R01561, EC 2.4.2.1). Catalysed by purine-nucleoside/S-methyl-5'-thioadenosine phosphorylase / adenosine deaminase: Pmen_0970; purine/pyrimidine-nucleoside phosphorylase: Pmen_2513.
- Xanthine => Xanthosine 5'-phosphate. Xanthosine 5'-phosphate + Diphosphate <=> Xanthine + 5-Phospho-alpha-D-ribose 1-diphosphate (R02142, EC 2.4.2.22, 2.4.2.8). Catalysed by hypoxanthine phosphoribosyltransferase: Pmen_0947; xanthine phosphoribosyltransferase: Pmen_0251.
- Xanthosine 5'-phosphate => Xanthosine. Xanthosine 5'-phosphate + H2O <=> Xanthosine + Orthophosphate (R02719, EC 3.1.3.5). Catalysed by 5'-nucleotidase: Pmen_2548; 5'/3'-nucleotidase: Pmen_3024; 5'-nucleotidase / UDP-sugar diphosphatase: Pmen_1038.
- Xanthosine <=> Xanthine. Xanthosine + Orthophosphate <=> Xanthine + alpha-D-Ribose 1-phosphate (R02297, EC 2.4.2.1). Catalysed by purine/pyrimidine-nucleoside phosphorylase: Pmen_2513.
- (S)-Ureidoglycine => (S)-Ureidoglycolate. (S)-Ureidoglycine + H2O <=> (S)-Ureidoglycolate + Ammonia (R05554, EC 3.5.3.26). Catalysed by (S)-ureidoglycine aminohydrolase: Pmen_1325.
- (S)-Ureidoglycolate <=> Urea + Glyoxylate. (S)-Ureidoglycolate <=> Glyoxylate + Urea (R00776, EC 4.3.2.3). Catalysed by ureidoglycolate lyase: Pmen_2760, Pmen_0302.
- Urea => HCO3- + Ammonia. Urea + 2 H2O <=> HCO3- + 2 Ammonia (R13420, EC 3.5.1.5). Catalysed by urease subunit alpha: Pmen_0692; urease subunit beta: Pmen_0693; urease subunit gamma: Pmen_0695.
- Carbamoyl phosphate => HCO3- + Ammonia. ATP + Ammonia + HCO3- <=> ADP + Carbamoyl phosphate + H2O (R00150, EC 2.7.2.2). Catalysed by carbamate kinase: Pmen_1106.
- Oxamate => Oxalate + Ammonia. Oxamate + H2O <=> Oxalate + Ammonia (R11617, EC 3.5.1.126). Catalysed by oxamate amidohydrolase: Pmen_3832.
- P1,P4-Bis(5'-adenosyl)tetraphosphate => ADP. P1,P4-Bis(5'-adenosyl)tetraphosphate + H2O <=> 2 ADP (R00125, EC 3.6.1.41). Catalysed by bis(5'-nucleosyl)-tetraphosphatase (symmetrical): Pmen_4015.
- ATP => AMP. ATP + H2O <=> AMP + Diphosphate (R00087, EC 3.6.1.9). Catalysed by nucleoside triphosphate diphosphatase: Pmen_1736.
- ATP => 3',5'-Cyclic AMP. ATP <=> 3',5'-Cyclic AMP + Diphosphate (R00089, EC 4.6.1.1). Catalysed by adenylate cyclase: Pmen_1823; adenylate cyclase, class 1: Pmen_0273.
- 3',5'-Cyclic AMP => AMP. 3',5'-Cyclic AMP + H2O <=> AMP (R00191, EC 3.1.4.53). Catalysed by 3',5'-cyclic-AMP phosphodiesterase: Pmen_0606.
- Guanine => GMP. GMP + Diphosphate <=> Guanine + 5-Phospho-alpha-D-ribose 1-diphosphate (R01229, EC 2.4.2.22, 2.4.2.8). Catalysed by hypoxanthine phosphoribosyltransferase: Pmen_0947; xanthine phosphoribosyltransferase: Pmen_0251.
- dGTP => dGMP. dGTP + H2O <=> dGMP + Diphosphate (R01855, EC 3.6.1.-). Catalysed by XTP/dITP diphosphohydrolase: Pmen_4158.
- dGMP <=> Deoxyguanosine. dGMP + H2O <=> Deoxyguanosine + Orthophosphate (R01968, EC 3.1.3.5, 3.1.3.89). Catalysed by 5'-nucleotidase: Pmen_2548; 5'/3'-nucleotidase: Pmen_3024; 5'-nucleotidase: Pmen_3991; 5'-nucleotidase / UDP-sugar diphosphatase: Pmen_1038.
- dGMP <=> dGDP. ATP + dGMP <=> ADP + dGDP (R02090, EC 2.7.4.8). Catalysed by guanylate kinase: Pmen_4388.
- N6-Succino-2-amino-2'-deoxyadenylate => dZMP. N6-Succino-2-amino-2'-deoxyadenylate <=> dZMP + Fumarate (R12851, EC 4.3.2.2). Catalysed by adenylosuccinate lyase: Pmen_2402.
- dZMP => dZDP. dZMP + ATP <=> dZDP + ADP (R12852, EC 2.7.4.8). Catalysed by guanylate kinase: Pmen_4388.
- dZDP => dZTP. dZDP + ATP <=> dZTP + ADP (R12853, EC 2.7.4.6). Catalysed by nucleoside-diphosphate kinase: Pmen_3504.
- dGTP => Deoxyguanosine. dGTP + H2O <=> Deoxyguanosine + Triphosphate (R01856, EC 3.1.5.1). Catalysed by dGTPase: Pmen_3004.
- GTP => GMP. GTP + H2O <=> GMP + Diphosphate (R00426, EC 3.6.1.9). Catalysed by nucleoside triphosphate diphosphatase: Pmen_1736.
- GTP => Guanosine 3'-diphosphate 5'-triphosphate. ATP + GTP <=> AMP + Guanosine 3'-diphosphate 5'-triphosphate (R00429, EC 2.7.6.5). Catalysed by GTP pyrophosphokinase: Pmen_1735; GTP diphosphokinase / guanosine-3',5'-bis(diphosphate) 3'-diphosphatase: Pmen_4390.
- Guanosine 3'-diphosphate 5'-triphosphate <=> Guanosine 3',5'-bis(diphosphate). Guanosine 3'-diphosphate 5'-triphosphate + H2O <=> Guanosine 3',5'-bis(diphosphate) + Orthophosphate (R03409, EC 3.6.1.11, 3.6.1.40). Catalysed by exopolyphosphatase / guanosine-5'-triphosphate,3'-diphosphate pyrophosphatase: Pmen_0301.
- Guanosine 3',5'-bis(diphosphate) <=> GDP. Guanosine 3',5'-bis(diphosphate) + H2O <=> GDP + Diphosphate (R00336, EC 3.1.7.2). Catalysed by GTP diphosphokinase / guanosine-3',5'-bis(diphosphate) 3'-diphosphatase: Pmen_4390.
- GTP => 3',5'-Cyclic GMP. GTP <=> 3',5'-Cyclic GMP + Diphosphate (R00434, EC 4.6.1.1). Catalysed by adenylate cyclase: Pmen_1823; adenylate cyclase, class 1: Pmen_0273.
- IDP <=> ITP. ATP + IDP <=> ADP + ITP (R00722, EC 2.7.4.6). Catalysed by nucleoside-diphosphate kinase: Pmen_3504.
- ITP => IMP. ITP + H2O <=> IMP + Diphosphate (R00720, EC 3.6.1.66). Catalysed by XTP/dITP diphosphohydrolase: Pmen_4158; nucleoside triphosphate diphosphatase: Pmen_1736.
- ADP-ribose => D-Ribose 5-phosphate. ADP-ribose + H2O <=> AMP + D-Ribose 5-phosphate (R01054, EC 3.6.1.13, 3.6.1.-). Catalysed by ADP-ribose diphosphatase: Pmen_0608; ADP compounds hydrolase: Pmen_0393.
- alpha-D-Ribose 1-phosphate <=> D-Ribose 5-phosphate (R01057, EC 5.4.2.2). Catalysed by phosphomannomutase / phosphoglucomutase: Pmen_4379.
- XTP => Xanthosine 5'-phosphate. XTP + H2O <=> Xanthosine 5'-phosphate + Diphosphate (R02720, EC 3.6.1.66). Catalysed by XTP/dITP diphosphohydrolase: Pmen_4158.
- dIDP <=> dITP. ATP + dIDP <=> ADP + dITP (R03530, EC 2.7.4.6). Catalysed by nucleoside-diphosphate kinase: Pmen_3504.
- dITP => 2'-Deoxyinosine 5'-phosphate. dITP + H2O <=> 2'-Deoxyinosine 5'-phosphate + Diphosphate (R03531, EC 3.6.1.66). Catalysed by XTP/dITP diphosphohydrolase: Pmen_4158.
- 3'-AMP => Adenosine. 3'-AMP + H2O <=> Adenosine + Orthophosphate (R01562, EC 3.1.3.6). Catalysed by 5'/3'-nucleotidase: Pmen_3024.
- Guanosine 3'-phosphate => Guanosine. Guanosine 3'-phosphate + H2O <=> Guanosine + Orthophosphate (R02148, EC 3.1.3.6). Catalysed by 5'/3'-nucleotidase: Pmen_3024.
- Sulfate => Adenylyl sulfate. ATP + Sulfate <=> Diphosphate + Adenylyl sulfate (R00529, EC 2.7.7.4). Catalysed by bifunctional enzyme CysN/CysC: Pmen_0891; sulfate adenylyltransferase subunit 2: Pmen_0890.
- Adenylyl sulfate => 3'-Phosphoadenylyl sulfate. ATP + Adenylyl sulfate <=> ADP + 3'-Phosphoadenylyl sulfate (R00509, EC 2.7.1.25). Catalysed by adenylylsulfate kinase: Pmen_1862; bifunctional enzyme CysN/CysC: Pmen_0891.

## Compounds on the reference map, across all species
ATP; ADP; CO2; Ammonia; AMP; GDP; Glycine; DNA; GTP; RNA; Glyoxylate; 3'-Phosphoadenylyl sulfate; Adenosine 3',5'-bisphosphate; Sulfate; L-Glutamine; ITP; Urea; IDP; D-Ribose 5-phosphate; 5-Phospho-alpha-D-ribose 1-diphosphate; IMP; dATP; GMP; Adenine; Carbamoyl phosphate; dADP; Oxalate; Adenosine; Adenylyl sulfate; Guanine; Hypoxanthine; dGTP; HCO3-; Inosine; ADP-ribose; Deoxyguanosine; dAMP; dGDP; dGMP; Urate; Xanthine; Guanosine; Allantoate; Deoxyadenosine; 3',5'-Cyclic AMP; (S)-Ureidoglycolate; alpha-D-Ribose 1-phosphate; Xanthosine 5'-phosphate; XTP; Oxalureate; 3',5'-Cyclic GMP; Guanosine 3',5'-bis(diphosphate); P1,P4-Bis(5'-adenosyl)tetraphosphate; P1,P4-Bis(5'-guanosyl) tetraphosphate; dIDP; dITP; 3'-AMP; Oxamate; Xanthosine; (S)-Ureidoglycine; (R)(-)-Allantoin; (S)-Allantoin; 2',3'-Cyclic AMP; N-Formiminoglycine; 5-Phosphoribosylamine; Aminoimidazole ribotide; Adenosine tetraphosphate; Inosine 5'-tetraphosphate; N6-(1,2-Dicarboxyethyl)-AMP; 5'-Phosphoribosylglycinamide; 5-Amino-4-imidazolecarboxyamide; 5'-Phosphoribosyl-N-formylglycinamide; P1,P4-Bis(5'-xanthosyl) tetraphosphate; Guanosine 3'-diphosphate 5'-triphosphate; 2-(Formamido)-N1-(5'-phosphoribosyl)acetamidine; 1-(5'-Phosphoribosyl)-5-amino-4-imidazolecarboxamide; 1-(5'-Phosphoribosyl)-5-formamido-4-imidazolecarboxamide; 1-(5-Phospho-D-ribosyl)-5-amino-4-imidazolecarboxylate; 1-(5'-Phosphoribosyl)-5-amino-4-(N-succinocarboxamide)-imidazole; 5-Aminoimidazole; Deoxyinosine; Urate-3-ribonucleoside; 5-Ureido-4-imidazole carboxylate; 5-Amino-4-imidazole carboxylate; Acetyl adenylate; Guanosine 3'-phosphate; 2',3'-Cyclic GMP; Imidazolone; 2'-Deoxyinosine 5'-phosphate; P1,P3-Bis(5'-adenosyl) triphosphate; 5'-Benzoylphosphoadenosine; 5'-Butyrylphosphoinosine; 5-Hydroxyisourate; 5-Hydroxy-2-oxo-4-ureido-2,5-dihydro-1H-imidazole-5-carboxylate; 5-Carboxyamino-1-(5-phospho-D-ribosyl)imidazole; N6-Succino-2-amino-2'-deoxyadenylate; dZMP; dZDP; dZTP; 8-Hydroxyadenine; 2,8-Dihydroxyadenine

## Modules complete in this genome
- De novo purine biosynthesis, PRPP + glutamine => IMP (M00048)
- Adenine ribonucleotide biosynthesis, IMP => ADP,ATP (M00049)
- Guanine ribonucleotide biosynthesis, IMP => GDP,GTP (M00050)
- Deoxyribonucleotide biosynthesis, ADP/GDP/CDP/UDP => dATP/dGTP/dCTP/dUTP (M00053)
- PRPP biosynthesis, ribose-5P => PRPP (M00005)
- Guanine ribonucleotide degradation, GMP => Urate (M00959)
- Adenine ribonucleotide degradation, AMP => Urate (M00958)

## Related pathways
- Pentose phosphate pathway; Arginine biosynthesis; Alanine, aspartate and glutamate metabolism; Glycine, serine and threonine metabolism; Histidine metabolism; Glyoxylate and dicarboxylate metabolism; Thiamine metabolism; Riboflavin metabolism; Folate biosynthesis
